L-arginine biosynthesis in Butyricicoccus pullicaecorum 1.2

Class: Amino-acid biosynthesis. Proteins placed by automatic annotation (unreviewed entries).

Sub-pathway: N(2)-acetyl-L-ornithine from L-glutamate
Step 1 of 4: amino-acid N-acetyltransferase (EC 2.3.1.1); glutamate N-acetyltransferase (EC 2.3.1.35). Genes: argJ (HMPREF1526_02433, R8VSW7)
  L-glutamate + acetyl-CoA = N-acetyl-L-glutamate + CoA + H(+) [RHEA:24292]
  N(2)-acetyl-L-ornithine + L-glutamate = N-acetyl-L-glutamate + L-ornithine [RHEA:15349]
Step 2 of 4: acetylglutamate kinase (EC 2.7.2.8). Genes: argB (HMPREF1526_02434, R8VUB4)
  N-acetyl-L-glutamate + ATP = N-acetyl-L-glutamyl 5-phosphate + ADP [RHEA:14629]
Step 3 of 4: N-acetyl-gamma-glutamyl-phosphate reductase (EC 1.2.1.38). Genes: argC (HMPREF1526_02432, R8VTR1)
  N-acetyl-L-glutamate 5-semialdehyde + phosphate + NADP(+) = N-acetyl-L-glutamyl 5-phosphate + NADPH + H(+) [RHEA:21588]
Step 4 of 4: acetylornithine transaminase (EC 2.6.1.11). Genes: argD (HMPREF1526_02435, R8VY59)
  N(2)-acetyl-L-ornithine + 2-oxoglutarate = N-acetyl-L-glutamate 5-semialdehyde + L-glutamate [RHEA:18049]

Sub-pathway: carbamoyl phosphate from bicarbonate
Step 1 of 1: carbamoyl-phosphate synthase (glutamine-hydrolyzing) (EC 6.3.5.5). Genes: carA (HMPREF1526_02048, R8VYI7)
  hydrogencarbonate + L-glutamine + 2 ATP + H2O = carbamoyl phosphate + L-glutamate + 2 ADP + phosphate + 2 H(+) [RHEA:18633]
  L-glutamine + H2O = L-glutamate + NH4(+) [RHEA:15889]
Step 1 of 1: carbamoyl-phosphate synthase (glutamine-hydrolyzing) (EC 6.3.5.5); carbamoyl-phosphate synthase (ammonia) (EC 6.3.4.16). Genes: carB (HMPREF1526_02047, R8VX97)
  hydrogencarbonate + L-glutamine + 2 ATP + H2O = carbamoyl phosphate + L-glutamate + 2 ADP + phosphate + 2 H(+) [RHEA:18633]
  hydrogencarbonate + NH4(+) + 2 ATP = carbamoyl phosphate + 2 ADP + phosphate + 2 H(+) [RHEA:18029]

Sub-pathway: L-arginine from L-ornithine and carbamoyl phosphate
Step 2 of 3: argininosuccinate synthase (EC 6.3.4.5). Genes: argG (HMPREF1526_02430, R8VY53)
  L-citrulline + L-aspartate + ATP = 2-(N(omega)-L-arginino)succinate + AMP + diphosphate + H(+) [RHEA:10932]
Step 3 of 3: argininosuccinate lyase (EC 4.3.2.1). Genes: argH (HMPREF1526_02431, R8VTJ7)
  2-(N(omega)-L-arginino)succinate = fumarate + L-arginine [RHEA:24020]

Not placed at a step:
Other members. Genes: argR (HMPREF1526_00618, R8W5V5)
